AMP biosynthesis via salvage pathway in Natrinema salaciae

Class: Purine metabolism. Proteins placed by automatic annotation (unreviewed entries).

Sub-pathway: AMP from ADP
Step 1 of 1: adenylate kinase (EC 2.7.4.3). Genes: adk (SAMN04489841_0087, A0A1H9T992)
  AMP + ATP = 2 ADP [RHEA:12973]
